Organism: Magnolia biondii
Source: MapMan bin assignment (PLAZA 5.0)

Genes assigned to this bin (4):
MBI03_g28486_MAGBIO, MBI14_g28586_MAGBIO, MBI03_g48069_MAGBIO, MBI03_g39652_MAGBIO

MapMan bin: RNA biosynthesis > organelle machinery > RNA polymerase activities > plastid-encoded RNA polymerase (PEP) complex > essential co-factor components > component PAP8/TAC6
Identifier: 15.6.1.2.2.8
Parent bin: RNA biosynthesis > organelle machinery > RNA polymerase activities > plastid-encoded RNA polymerase (PEP) complex > essential co-factor components
